# Protein homeostasis > ubiquitin-proteasome system > 26S proteasome > 20S core particle > alpha-type components > component alpha type-1

Organism: Oropetium thomaeum
Source: MapMan bin assignment (PLAZA 5.0)

Genes assigned to this bin (1):
- Ot_Chr4_g00269

Identifier: 19.2.5.1.1.1
Parent bin: Protein homeostasis > ubiquitin-proteasome system > 26S proteasome > 20S core particle > alpha-type components
